Protein homeostasis > ubiquitin-proteasome system > ubiquitin-fold protein conjugation > ubiquitin conjugation (ubiquitylation) > ubiquitin-ligase E3 activities > RBR-type E3 ligase activities
Lonicera japonica, MapMan bin assignment (PLAZA 5.0)

Identifier: 19.2.2.1.4.4
Parent bin: Protein homeostasis > ubiquitin-proteasome system > ubiquitin-fold protein conjugation > ubiquitin conjugation (ubiquitylation) > ubiquitin-ligase E3 activities
Child terms with annotated genes: Protein homeostasis > ubiquitin-proteasome system > ubiquitin-fold protein conjugation > ubiquitin conjugation (ubiquitylation) > ubiquitin-ligase E3 activities > RBR-type E3 ligase activities > E3 ubiquitin ligase (RBR-Ariadne) (8); Protein homeostasis > ubiquitin-proteasome system > ubiquitin-fold protein conjugation > ubiquitin conjugation (ubiquitylation) > ubiquitin-ligase E3 activities > RBR-type E3 ligase activities > E3 ubiquitin ligase (ARA54) (1); Protein homeostasis > ubiquitin-proteasome system > ubiquitin-fold protein conjugation > ubiquitin conjugation (ubiquitylation) > ubiquitin-ligase E3 activities > RBR-type E3 ligase activities > E3 ubiquitin ligase (RBR-Helicase) (1); Protein homeostasis > ubiquitin-proteasome system > ubiquitin-fold protein conjugation > ubiquitin conjugation (ubiquitylation) > ubiquitin-ligase E3 activities > RBR-type E3 ligase activities > plant-specific E3 ubiquitin ligase (RSL/RFA) (8)

Protein homeostasis > ubiquitin-proteasome system > ubiquitin-fold protein conjugation > ubiquitin conjugation (ubiquitylation) > ubiquitin-ligase E3 activities > RBR-type E3 ligase activities > E3 ubiquitin ligase (RBR-Ariadne) (8):
Lj6P761T22 Lj5C202T15 Lj8A198G47 Lj9C365G18 Lj3A229G8 Lj9C697T9 Lj6A57G43 Lj9A697T52

Protein homeostasis > ubiquitin-proteasome system > ubiquitin-fold protein conjugation > ubiquitin conjugation (ubiquitylation) > ubiquitin-ligase E3 activities > RBR-type E3 ligase activities > E3 ubiquitin ligase (ARA54) (1):
Lj2A235G62

Protein homeostasis > ubiquitin-proteasome system > ubiquitin-fold protein conjugation > ubiquitin conjugation (ubiquitylation) > ubiquitin-ligase E3 activities > RBR-type E3 ligase activities > E3 ubiquitin ligase (RBR-Helicase) (1):
Lj2C539T1

Protein homeostasis > ubiquitin-proteasome system > ubiquitin-fold protein conjugation > ubiquitin conjugation (ubiquitylation) > ubiquitin-ligase E3 activities > RBR-type E3 ligase activities > plant-specific E3 ubiquitin ligase (RSL/RFA) (8):
Lj1A1142T64 Lj1A184T43 Lj1C184T3 Lj2A1036T54 Lj4P746T53 Lj5C83T10 Lj7A693T93 Lj9A378T61
